ZNF512B: predicted functional interactions
Reactome functional interaction network. Organism: Homo sapiens.

ZNF512B has a predicted functional interaction (classifier score) with BRMS1L (0.91), CHD3 (0.91), CHD4 (0.91), GATAD2B (0.92), KLF12 (0.93), MBD1 (0.91), NACC1 (0.91), SAP30 (0.91).